# Carbon fixation in photosynthetic organisms - Marivirga harenae
KEGG pathway mhaa00710
Organism: Marivirga harenae (Prokaryotes > Bacteria > Bacteroidota > Marivirga)
Genes are placed on KEGG's reference pathway by orthology. The organism may not use every step.
Class: Metabolism > Energy metabolism

CAM (Crassulacean acid metabolism), dark (module M00168, complete in this genome)
1) Phosphoenolpyruvate + CO2 => Oxaloacetate. Orthophosphate + Oxaloacetate <=> H2O + Phosphoenolpyruvate + CO2 (R00345, EC 4.1.1.31). Catalysed by phosphoenolpyruvate carboxylase: Q3Y49_01465.
2) Oxaloacetate => (S)-Malate. (S)-Malate + NAD+ <=> Oxaloacetate + NADH + H+ (R00342, EC 1.1.1.37). Catalysed by malate dehydrogenase: mdh (Q3Y49_16700).

Reductive pentose phosphate cycle (Calvin cycle) (module M00165, partly present)
1) CO2 + D-Ribulose 1,5-bisphosphate => 3-Phospho-D-glycerate. Reaction R00024. No gene is listed for this step.
2) 3-Phospho-D-glycerate => 3-Phospho-D-glyceroyl phosphate. ATP + 3-Phospho-D-glycerate <=> ADP + 3-Phospho-D-glyceroyl phosphate (R01512, EC 2.7.2.3). Catalysed by phosphoglycerate kinase: Q3Y49_11180.
3) 3-Phospho-D-glyceroyl phosphate => D-Glyceraldehyde 3-phosphate. D-Glyceraldehyde 3-phosphate + Orthophosphate + NAD+ <=> 3-Phospho-D-glyceroyl phosphate + NADH + H+ (R01061, EC 1.2.1.12). Catalysed by glyceraldehyde 3-phosphate dehydrogenase (phosphorylating): gap (Q3Y49_17350).
4) D-Glyceraldehyde 3-phosphate <=> Glycerone phosphate (R01015, EC 5.3.1.1). Catalysed by triosephosphate isomerase (TIM): tpiA (Q3Y49_06725).
5) D-Glyceraldehyde 3-phosphate + Glycerone phosphate => D-Fructose 1,6-bisphosphate. D-Fructose 1,6-bisphosphate <=> Glycerone phosphate + D-Glyceraldehyde 3-phosphate (R01068, EC 4.1.2.13). Catalysed by fructose-bisphosphate aldolase, class II: fbaA (Q3Y49_13015).
6) D-Fructose 1,6-bisphosphate => D-Fructose 6-phosphate. D-Fructose 1,6-bisphosphate + H2O <=> D-Fructose 6-phosphate + Orthophosphate (R00762, EC 3.1.3.11). Catalysed by fructose-1,6-bisphosphatase I: fbp (Q3Y49_08305); fructose-1,6-bisphosphatase III: Q3Y49_18025.
7) D-Fructose 6-phosphate + D-Glyceraldehyde 3-phosphate <=> D-Erythrose 4-phosphate + D-Xylulose 5-phosphate (R01067, EC 2.2.1.1). Catalysed by transketolase: Q3Y49_16790.
8) D-Erythrose 4-phosphate + Glycerone phosphate => Sedoheptulose 1,7-bisphosphate. Sedoheptulose 1,7-bisphosphate <=> Glycerone phosphate + D-Erythrose 4-phosphate (R01829, EC 4.1.2.13). Catalysed by fructose-bisphosphate aldolase, class II: fbaA.
9) From the product of step 7: D-Erythrose 4-phosphate + D-Fructose 6-phosphate => Sedoheptulose 7-phosphate + D-Glyceraldehyde 3-phosphate. Sedoheptulose 7-phosphate + D-Glyceraldehyde 3-phosphate <=> D-Erythrose 4-phosphate + D-Fructose 6-phosphate (R08575, EC 2.2.1.2). Catalysed by transaldolase: fsa (Q3Y49_18570).
10) From the product of step 8: Sedoheptulose 1,7-bisphosphate => Sedoheptulose 7-phosphate. Reaction R01845. No gene is listed for this step.
11) Sedoheptulose 7-phosphate + D-Glyceraldehyde 3-phosphate <=> D-Ribose 5-phosphate + D-Xylulose 5-phosphate (R01641, EC 2.2.1.1). Catalysed by transketolase: Q3Y49_16790.
12) D-Ribose 5-phosphate <=> D-Ribulose 5-phosphate (R01056, EC 5.3.1.6). Catalysed by ribose 5-phosphate isomerase B: rpiB (Q3Y49_04570).
13) From the product of step 11: D-Xylulose 5-phosphate => D-Ribulose 5-phosphate. D-Ribulose 5-phosphate <=> D-Xylulose 5-phosphate (R01529, EC 5.1.3.1). Catalysed by ribulose-phosphate 3-epimerase: rpe (Q3Y49_15225).
14) D-Ribulose 5-phosphate => D-Ribulose 1,5-bisphosphate. Reaction R01523. No gene is listed for this step.

Further reactions
  Oxaloacetate => Phosphoenolpyruvate. ATP + Oxaloacetate <=> ADP + Phosphoenolpyruvate + CO2 (R00341, EC 4.1.1.49). Catalysed by phosphoenolpyruvate carboxykinase (ATP): pckA (Q3Y49_15495).
  (S)-Malate <=> Pyruvate + CO2. (S)-Malate + NADP+ <=> Pyruvate + CO2 + NADPH + H+ (R00216, EC 1.1.1.40). Catalysed by malate dehydrogenase (oxaloacetate-decarboxylating)(NADP+): Q3Y49_09700.

Compounds on the reference map, across all species
H2O; CO2; Pyruvate; Oxaloacetate; L-Alanine; L-Aspartate; Phosphoenolpyruvate; D-Fructose 6-phosphate; Glycerone phosphate; D-Ribose 5-phosphate; D-Glyceraldehyde 3-phosphate; (S)-Malate; 3-Phospho-D-glycerate; D-Ribulose 5-phosphate; D-Xylulose 5-phosphate; 3-Phospho-D-glyceroyl phosphate; D-Erythrose 4-phosphate; D-Fructose 1,6-bisphosphate; Sedoheptulose 1,7-bisphosphate; D-Ribulose 1,5-bisphosphate; Sedoheptulose 7-phosphate

Modules complete in this genome
  CAM (Crassulacean acid metabolism), dark (M00168)

Related pathways
  Glycolysis / Gluconeogenesis; Phenylalanine, tyrosine and tryptophan biosynthesis; Glyoxylate and dicarboxylate metabolism; Other carbon fixation pathways
